Organism: Calidithermus roseus. Proteins placed by automatic annotation (unreviewed entries).

Sub-pathway: phenylpyruvate from prephenate
Step 1 of 1: prephenate dehydratase (EC 4.2.1.51). Genes: pheA (Mrose_03296, A0A399EEE8)
  prephenate + H(+) = 3-phenylpyruvate + CO2 + H2O [RHEA:21648]

Pathway: L-phenylalanine biosynthesis (amino-acid biosynthesis) in Calidithermus roseus.
